Menaquinone biosynthesis in Plantibacter sp. PA-3-X8

Genome GCF_003856975.1 (Actinomycetota); 8 of 12 orthologous groups present.

- MenF, Isochorismate synthase (COG1169; EC 5.4.4.2): EAO79_RS00585 (WP_241160945.1, 412 aa)
- MenD, 2-succinyl-5-enolpyruvyl-6-hydroxy-3-cyclohexene-1-carboxylate synthase (COG1165; EC 2.2.1.9): EAO79_RS00595 (WP_124767391.1, 578 aa)
- MenH, 2-succinyl-6-hydroxy-2,4-cyclohexadiene-1-carboxylate synthase (COG0596; EC 4.2.99.20): EAO79_RS01370 (WP_124767502.1, 318 aa), EAO79_RS02060 (WP_124767602.1, 261 aa), EAO79_RS02185 (WP_124767622.1, 277 aa), EAO79_RS02655 (WP_124767685.1, 234 aa), EAO79_RS02945 (WP_079704203.1, 278 aa), EAO79_RS03145 (WP_124767760.1, 290 aa), EAO79_RS04355 (WP_124767925.1, 278 aa), EAO79_RS05140 (WP_124770072.1, 878 aa), EAO79_RS05160 (WP_124768121.1, 376 aa), EAO79_RS05380 (WP_124768191.1, 314 aa), EAO79_RS06250 (WP_124768399.1, 384 aa), EAO79_RS06645 (WP_124768456.1, 285 aa), EAO79_RS07005 (WP_124768512.1, 327 aa), EAO79_RS07025 (WP_124768516.1, 465 aa), EAO79_RS08170 (WP_124768662.1, 292 aa), EAO79_RS08445 (WP_079705114.1, 319 aa), EAO79_RS10655 (WP_124768960.1, 314 aa), EAO79_RS13040 (WP_124769240.1, 466 aa), EAO79_RS14250 (WP_079705975.1, 300 aa), EAO79_RS14855 (WP_124769433.1, 310 aa), EAO79_RS17230 (WP_241160918.1, 264 aa)
- MenE/FadK, O-succinylbenzoic acid-CoA ligase (COG0318; EC 6.2.1.26): EAO79_RS00620 (WP_124767394.1, 386 aa), EAO79_RS05140 (WP_124770072.1, 878 aa), EAO79_RS05530 (WP_124768231.1, 385 aa), EAO79_RS08960 (WP_206428312.1, 534 aa), EAO79_RS12225 (WP_241160867.1, 573 aa), EAO79_RS15090 (WP_124769471.1, 606 aa)
- MenB, 1,4-dihydroxy-2-naphthoyl-CoA synthase (COG0447; EC 4.1.3.36): EAO79_RS00625 (WP_064294597.1, 308 aa)
- FadM, 1,4-dihydroxy-2-naphthoyl-CoA hydrolase (COG0824; EC 3.1.2.28): EAO79_RS02275 (WP_241160961.1, 183 aa), EAO79_RS12345 (WP_124769168.1, 157 aa)
- MenA, 1,4-dihydroxy-2-naphthoate polyprenyltransferase (COG1575; EC 2.5.1.74): EAO79_RS00610 (WP_228502037.1, 281 aa)
- Add, 6-amino-6-deoxyfutalosine deaminase (COG1816; EC 3.5.4.40): EAO79_RS17050 (WP_236555512.1, 376 aa)
Not found in this genome: MenC (COG1441), MqnA (COG1427), MtnN (COG0775), MqnD (COG2107)
